Beta-ketoadipate pathway in Cupriavidus taiwanensis LMG 19424

Class: Aromatic compound metabolism. Proteins placed by automatic annotation (unreviewed entries).

Sub-pathway: 5-oxo-4,5-dihydro-2-furylacetate from catechol
Step 3 of 3: muconolactone Delta-isomerase (EC 5.3.3.4). Genes: catC (RALTA_B1423, B3RAU4)
  (S)-muconolactone = (4,5-dihydro-5-oxofuran-2-yl)-acetate [RHEA:12348]
